Pathway: RNA polymerase - Sphingobacterium zhuxiongii
KEGG pathway sphe03020
Organism: Sphingobacterium zhuxiongii (Prokaryotes > Bacteria > Bacteroidota > Sphingobacterium)
Genes are placed on KEGG's reference pathway by orthology. The organism may not use every step.
Class: Genetic Information Processing > Transcription

[Genes]
* rpoB (GFH32_03610): DNA-directed RNA polymerase subunit beta [K03043; EC 2.7.7.6]
* rpoC (GFH32_03615): DNA-directed RNA polymerase subunit beta' [K03046; EC 2.7.7.6]
* GFH32_15170: DNA-directed RNA polymerase subunit alpha [K03040; EC 2.7.7.6]
